Alanine and Aspartate Metabolism in Corynebacterium glyciniphilum AJ 3170
Subsystem of EMBL GEMs Corynebacterium glyciniphilum AJ 3170, a genome-scale metabolic model of Corynebacterium glyciniphilum AJ 3170. It holds 7 reactions and 9 genes.
The model file names no subsystems; reactions are grouped by the subsystem or pathway that their identifiers have in BiGG, VMH, KEGG or MetaCyc, so a group may be only a fragment of its pathway.

reaction | equation | compartment | EC | gene rule | PMID
Alanine racemase | L-Alanine <-> D-Alanine | cytosol | 5.1.1.1 | WP_081803763.1 | -
D-Amino acid dehydrogenase | D-Alanine + Flavin adenine dinucleotide oxidized + H2O -> Flavin adenine dinucleotide reduced + Ammonium + Pyruvate | cytosol | 1.4.99.1 | WP_052539859.1 | -
L-alanine transaminase | 2-Oxoglutarate + L-Alanine <-> L-Glutamate + Pyruvate | cytosol | 2.6.1.2 | WP_038547612.1 | -
Aspartate transaminase | 2-Oxoglutarate + L-Aspartate <-> L-Glutamate + Oxaloacetate | cytosol | 2.6.1.1 | WP_038547262.1 or WP_038548736.1 or WP_038550386.1 | -
L-asparaginase | L-Asparagine + H2O -> L-Aspartate + Ammonium | cytosol | 3.5.1.38 | WP_038549076.1 | -
Asparagine synthase (glutamine-hydrolysing) | L-Aspartate + ATP + L-Glutamine + H2O -> AMP + L-Asparagine + L-Glutamate + H+ + Diphosphate | cytosol | 6.3.5.4 | WP_038549142.1 | -
L-aspartase | L-Aspartate -> Fumarate + Ammonium | cytosol | 4.3.1.1 | WP_081803847.1 | -

Genes: WP_081803763.1, WP_038547612.1, WP_038549076.1, WP_038549142.1, WP_081803847.1, WP_038547262.1, WP_038548736.1, WP_038550386.1, WP_052539859.1